# Sulfur metabolism - Phocaeicola vulgatus
KEGG pathway bvu00920
Organism: Phocaeicola vulgatus (Prokaryotes > Bacteria > Bacteroidota > Phocaeicola)
Derived from the reference map by orthology, which does not show that the pathway is active here.
Class: Metabolism > Energy metabolism

[Cysteine biosynthesis, serine => cysteine (module M00021, complete in this genome)]
(1) L-Serine => O-Acetyl-L-serine. L-Serine + Acetyl-CoA <=> O-Acetyl-L-serine + CoA (R00586, EC 2.3.1.30). Catalysed by serine O-acetyltransferase: BVU_0689, BVU_1092, BVU_1545.
(2) O-Acetyl-L-serine + Hydrogen sulfide => L-Cysteine. O-Acetyl-L-serine + Hydrogen sulfide <=> L-Cysteine + Acetate (R00897, EC 2.5.1.47). Catalysed by cysteine synthase: BVU_0402.

[Further reactions]
  Sulfate <=> Adenylyl sulfate. ATP + Sulfate <=> Diphosphate + Adenylyl sulfate (R00529, EC 2.7.7.4). Catalysed by sulfate adenylyltransferase subunit 1: BVU_0416; sulfate adenylyltransferase subunit 2: BVU_0417.
  Adenylyl sulfate => 3'-Phosphoadenylyl sulfate. ATP + Adenylyl sulfate <=> ADP + 3'-Phosphoadenylyl sulfate (R00509, EC 2.7.1.25). Catalysed by adenylylsulfate kinase: BVU_0418.
  3'-Phosphoadenylyl sulfate => Adenylyl sulfate. 3'-Phosphoadenylyl sulfate + H2O <=> Adenylyl sulfate + Orthophosphate (R00508, EC 3.1.3.7). Catalysed by 3'(2'), 5'-bisphosphate nucleotidase: BVU_0420; bifunctional oligoribonuclease and PAP phosphatase NrnA: BVU_0048.
  L-Homoserine => O-Succinyl-L-homoserine. Succinyl-CoA + L-Homoserine <=> CoA + O-Succinyl-L-homoserine (R01777, EC 2.3.1.46). Catalysed by homoserine O-succinyltransferase/O-acetyltransferase: BVU_2042.

[Modules complete in this genome]
  Cysteine biosynthesis, serine => cysteine (M00021)
